Organism: Planococcus rifietoensis. Proteins placed by automatic annotation (unreviewed entries).

Sub-pathway: 2-amino-4-hydroxy-6-hydroxymethyl-7,8-dihydropteridine diphosphate from 7,8-dihydroneopterin triphosphate
Step 3 of 4: dihydroneopterin aldolase (EC 4.1.2.25). Genes: AUC31_09940 (A0A0U2YVB1)
  7,8-dihydroneopterin = 6-hydroxymethyl-7,8-dihydropterin + glycolaldehyde [RHEA:10540]
Step 4 of 4: 2-amino-4-hydroxy-6-hydroxymethyldihydropteridine diphosphokinase (EC 2.7.6.3). Genes: AUC31_09935 (A0A0U2YRQ0)
  6-hydroxymethyl-7,8-dihydropterin + ATP = (7,8-dihydropterin-6-yl)methyl diphosphate + AMP + H(+) [RHEA:11412]

Sub-pathway: 7,8-dihydrofolate from 2-amino-4-hydroxy-6-hydroxymethyl-7,8-dihydropteridine diphosphate and 4-aminobenzoate
Step 1 of 2: dihydropteroate synthase (EC 2.5.1.15). Genes: AUC31_09945 (A0A0U2XFB4)
  (7,8-dihydropterin-6-yl)methyl diphosphate + 4-aminobenzoate = 7,8-dihydropteroate + diphosphate [RHEA:19949]

Sub-pathway: 5,6,7,8-tetrahydrofolate from 7,8-dihydrofolate
Step 1 of 1: dihydrofolate reductase (EC 1.5.1.3). Genes: AUC31_01080 (A0A0U2P874)
  (6S)-5,6,7,8-tetrahydrofolate + NADP(+) = 7,8-dihydrofolate + NADPH + H(+) [RHEA:15009]

Pathway: tetrahydrofolate biosynthesis (cofactor biosynthesis) in Planococcus rifietoensis.
